Organism: Tsukamurella spumae. Proteins placed by automatic annotation (unreviewed entries).

Other members. Genes: rfbD (HF999_07720, A0A846X192)

Pathway: dTDP-L-rhamnose biosynthesis (carbohydrate biosynthesis) in Tsukamurella spumae.
